A KEGG organism pathway
Organism: Streptomyces luomodiensis (Prokaryotes > Bacteria > Actinomycetota > Streptomyces)
The steps and any description are KEGG's general ones. This genome's genes are matched to them by orthology.

Reaction sequence 1:
(1) Nitrate => Nitrite. Nitrite + Acceptor + H2O <=> Nitrate + Reduced acceptor (R00798, EC 1.7.99.-). Catalysed by assimilatory nitrate reductase electron transfer subunit: PS467_14265; nitrate reductase / nitrite oxidoreductase, alpha subunit: PS467_11845; nitrate reductase / nitrite oxidoreductase, beta subunit: narH (PS467_11840); assimilatory nitrate reductase catalytic subunit: PS467_14190; nitrate reductase gamma subunit: narI (PS467_11830). Alternatively: Nitrate + Hydroquinone <=> Nitrite + Quinone + H2O (R09497, EC 1.7.5.1). Catalysed by nitrate reductase / nitrite oxidoreductase, alpha subunit: PS467_11845; nitrate reductase / nitrite oxidoreductase, beta subunit: narH; nitrate reductase gamma subunit: narI.
(2) Nitrite => Ammonia. Ammonia + 3 NAD+ + 2 H2O <=> Nitrite + 3 NADH + 3 H+ (R00787, EC 1.7.1.15). Catalysed by nitrite reductase (NADH) large subunit: nirB (PS467_14270); nitrite reductase (NADH) small subunit: nirD (PS467_14275).

Further reactions:
  Ammonia => L-Glutamine. ATP + L-Glutamate + Ammonia <=> ADP + Orthophosphate + L-Glutamine (R00253, EC 6.3.1.2). Catalysed by glutamine synthetase: PS467_04715, glnA (PS467_12665), glnA (PS467_12880), PS467_33185.
  L-Glutamate <=> Ammonia. L-Glutamate + NAD+ + H2O <=> 2-Oxoglutarate + Ammonia + NADH + H+ (R00243, EC 1.4.1.2). Catalysed by glutamate dehydrogenase: PS467_17230.
  L-Glutamate <=> Ammonia. L-Glutamate + NADP+ + H2O <=> 2-Oxoglutarate + Ammonia + NADPH + H+ (R00248, EC 1.4.1.13, 1.4.1.4). Catalysed by glutamate dehydrogenase (NADP+): gdhA (PS467_39925); glutamate synthase (NADPH) large chain: gltB (PS467_11890); glutamate synthase (NADPH) small chain: PS467_03510, PS467_11885.
  L-Glutamine => L-Glutamate. 2 L-Glutamate + NADP+ <=> L-Glutamine + 2-Oxoglutarate + NADPH + H+ (R00114, EC 1.4.1.13). Catalysed by glutamate synthase (NADPH) large chain: gltB; glutamate synthase (NADPH) small chain: PS467_03510, PS467_11885.
  CO2 => HCO3-. HCO3- + H+ <=> CO2 + H2O (R10092, EC 4.2.1.1). Catalysed by carbonic anhydrase: PS467_12210, PS467_32295.
  2-Nitropropane => Nitrite. Ethylnitronate + Oxygen + Reduced FMN <=> Acetaldehyde + Nitrite + FMN + H2O (R00025, EC 1.13.12.16). Catalysed by nitronate monooxygenase: PS467_01485, PS467_14815.

Other genes on the map:
  PS467_16985: NarK/NasA family nitrate transporter [K02575]

The pathway described above: Nitrogen metabolism - Streptomyces luomodiensis
KEGG pathway sluo00910
Class: Metabolism > Energy metabolism

Modules complete in this genome:
  Dissimilatory nitrate reduction, nitrate => ammonia (M00530)
